A KEGG organism pathway
Organism: Frigoriglobus tundricola (Prokaryotes > Bacteria > Planctomycetota > Frigoriglobus)
The steps and any description are KEGG's general ones. This genome's genes are matched to them by orthology.

[Reaction sequence 1]
1. alpha-D-Glucose => alpha-D-Glucose 6-phosphate. ATP + alpha-D-Glucose <=> ADP + alpha-D-Glucose 6-phosphate (R01786, EC 2.7.1.2). Catalysed by glucokinase: FTUN_8584, FTUN_3038, FTUN_6520. Alternatively: Polyphosphate + alpha-D-Glucose <=> Polyphosphate + alpha-D-Glucose 6-phosphate (R02189, EC 2.7.1.63). Catalysed by polyphosphate glucokinase: FTUN_3647.
2. alpha-D-Glucose 6-phosphate <=> D-Fructose 6-phosphate (R13199, EC 5.3.1.9). Catalysed by glucose-6-phosphate isomerase: FTUN_3069, FTUN_5023.
3. D-Fructose 6-phosphate => D-Fructose 1,6-bisphosphate. ATP + D-Fructose 6-phosphate <=> ADP + D-Fructose 1,6-bisphosphate (R00756, EC 2.7.1.11). Catalysed by ATP-dependent phosphofructokinase / diphosphate-dependent phosphofructokinase: FTUN_3941.
4. D-Fructose 1,6-bisphosphate <=> Glycerone phosphate + D-Glyceraldehyde 3-phosphate (R01068, EC 4.1.2.13). Catalysed by fructose-bisphosphate aldolase, class I: FTUN_4793.
5. Glycerone phosphate <=> D-Glyceraldehyde 3-phosphate. D-Glyceraldehyde 3-phosphate <=> Glycerone phosphate (R01015, EC 5.3.1.1). Catalysed by triosephosphate isomerase (TIM): FTUN_4792, FTUN_0129, FTUN_2179.
6. D-Glyceraldehyde 3-phosphate <=> 3-Phospho-D-glyceroyl phosphate. D-Glyceraldehyde 3-phosphate + Orthophosphate + NAD+ <=> 3-Phospho-D-glyceroyl phosphate + NADH + H+ (R01061, EC 1.2.1.12). Catalysed by glyceraldehyde 3-phosphate dehydrogenase (phosphorylating): FTUN_2361.
7. 3-Phospho-D-glyceroyl phosphate <=> 3-Phospho-D-glycerate. ATP + 3-Phospho-D-glycerate <=> ADP + 3-Phospho-D-glyceroyl phosphate (R01512, EC 2.7.2.3). Catalysed by phosphoglycerate kinase: FTUN_2366.
8. 3-Phospho-D-glycerate <=> 2-Phospho-D-glycerate. 2-Phospho-D-glycerate <=> 3-Phospho-D-glycerate (R01518, EC 5.4.2.11, 5.4.2.12). Catalysed by 2,3-bisphosphoglycerate-dependent phosphoglycerate mutase: FTUN_8339; 2,3-bisphosphoglycerate-independent phosphoglycerate mutase: FTUN_3030, FTUN_5025.
9. 2-Phospho-D-glycerate <=> Phosphoenolpyruvate. 2-Phospho-D-glycerate <=> Phosphoenolpyruvate + H2O (R00658, EC 4.2.1.11). Catalysed by enolase 1/2/3: FTUN_8558.
10. Phosphoenolpyruvate => Pyruvate. ATP + Pyruvate <=> ADP + Phosphoenolpyruvate (R00200, EC 2.7.1.40). Catalysed by pyruvate kinase: FTUN_0295, FTUN_0532.

[Reaction sequence 2]
1. Pyruvate + Thiamin diphosphate => 2-(alpha-Hydroxyethyl)thiamine diphosphate. Pyruvate + Thiamin diphosphate <=> 2-(alpha-Hydroxyethyl)thiamine diphosphate + CO2 (R00014, EC 1.2.4.1). Catalysed by pyruvate dehydrogenase E1 component: FTUN_6776.
2. 2-(alpha-Hydroxyethyl)thiamine diphosphate + Enzyme N6-(lipoyl)lysine <=> [Dihydrolipoyllysine-residue acetyltransferase] S-acetyldihydrolipoyllysine + Thiamin diphosphate (R03270, EC 1.2.4.1). Catalysed by pyruvate dehydrogenase E1 component: FTUN_6776.
3. [Dihydrolipoyllysine-residue acetyltransferase] S-acetyldihydrolipoyllysine <=> Acetyl-CoA + Enzyme N6-(dihydrolipoyl)lysine. Acetyl-CoA + Enzyme N6-(dihydrolipoyl)lysine <=> CoA + [Dihydrolipoyllysine-residue acetyltransferase] S-acetyldihydrolipoyllysine (R02569, EC 2.3.1.12). Catalysed by pyruvate dehydrogenase E2 component (dihydrolipoyllysine-residue acetyltransferase): FTUN_6777.
* Alternative to steps 1-3: Pyruvate => Acetyl-CoA. Pyruvate + CoA + NAD+ <=> Acetyl-CoA + CO2 + NADH + H+ (R00209, EC 1.2.1.104). Catalysed by pyruvate dehydrogenase E1 component: FTUN_6776; dihydrolipoyl dehydrogenase: FTUN_3766, FTUN_2029; pyruvate dehydrogenase E2 component (dihydrolipoyllysine-residue acetyltransferase): FTUN_6777. Alternatively: 2 Reduced ferredoxin + Acetyl-CoA + CO2 + 2 H+ <=> 2 Oxidized ferredoxin + Pyruvate + CoA (R01196, EC 1.2.7.11). Catalysed by 2-oxoglutarate/2-oxoacid ferredoxin oxidoreductase subunit alpha: FTUN_5477; 2-oxoglutarate/2-oxoacid ferredoxin oxidoreductase subunit beta: FTUN_5478.
4. Enzyme N6-(dihydrolipoyl)lysine <=> Enzyme N6-(lipoyl)lysine. Enzyme N6-(dihydrolipoyl)lysine + NAD+ <=> Enzyme N6-(lipoyl)lysine + NADH + H+ (R07618, EC 1.8.1.4). Catalysed by dihydrolipoyl dehydrogenase: FTUN_3766, FTUN_2029.

[Reaction sequence 3 (genes listed for only part of it)]
1. Oxaloacetate => Phosphoenolpyruvate. GTP + Oxaloacetate <=> GDP + Phosphoenolpyruvate + CO2 (R00431, EC 4.1.1.32). Catalysed by phosphoenolpyruvate carboxykinase (GTP): FTUN_7466. Alternatively: ITP + Oxaloacetate <=> IDP + Phosphoenolpyruvate + CO2 (R00726, EC 4.1.1.32). Catalysed by phosphoenolpyruvate carboxykinase (GTP): FTUN_7466.
2. Phosphoenolpyruvate <=> 2-Phospho-D-glycerate. Reaction R00658 (FTUN_8558), as in step 9 of reaction sequence 1.
3. 2-Phospho-D-glycerate <=> 3-Phospho-D-glycerate. Reaction R01518 (FTUN_8339, FTUN_3030, FTUN_5025), as in step 8 of reaction sequence 1.
4. 3-Phospho-D-glycerate <=> 3-Phospho-D-glyceroyl phosphate. Reaction R01512 (FTUN_2366), as in step 7 of reaction sequence 1.
5. 3-Phospho-D-glyceroyl phosphate <=> D-Glyceraldehyde 3-phosphate. Reaction R01061 (FTUN_2361), as in step 6 of reaction sequence 1.
6. D-Glyceraldehyde 3-phosphate <=> Glycerone phosphate. Reaction R01015 (FTUN_4792, FTUN_0129, FTUN_2179), as in step 5 of reaction sequence 1.
7. Glycerone phosphate + D-Glyceraldehyde 3-phosphate <=> D-Fructose 1,6-bisphosphate. Reaction R01068 (FTUN_4793), as in step 4 of reaction sequence 1.
8. D-Fructose 1,6-bisphosphate => D-Fructose 6-phosphate. Reaction R00762. No gene is listed for this step.

[Further reactions]
* alpha-D-Glucose <=> beta-D-Glucose (R01602, EC 5.1.3.3). Catalysed by aldose 1-epimerase: FTUN_5465, FTUN_7440.
* beta-D-Glucose => beta-D-Glucose 6-phosphate. ATP + beta-D-Glucose <=> ADP + beta-D-Glucose 6-phosphate (R01600, EC 2.7.1.2). Catalysed by glucokinase: FTUN_8584, FTUN_3038, FTUN_6520.
* beta-D-Glucose => beta-D-Glucose 6-phosphate. Polyphosphate + beta-D-Glucose <=> Polyphosphate + beta-D-Glucose 6-phosphate (R02187, EC 2.7.1.63). Catalysed by polyphosphate glucokinase: FTUN_3647.
* alpha-D-Glucose 6-phosphate <=> beta-D-Glucose 6-phosphate (R02739, EC 5.3.1.9). Catalysed by glucose-6-phosphate isomerase: FTUN_3069, FTUN_5023.
* alpha-D-Glucose 6-phosphate <=> beta-D-Fructose 6-phosphate (R02740, EC 5.3.1.9). Catalysed by glucose-6-phosphate isomerase: FTUN_3069, FTUN_5023.
* D-Fructose 6-phosphate <=> D-Fructose 1,6-bisphosphate. Diphosphate + D-Fructose 6-phosphate <=> Orthophosphate + D-Fructose 1,6-bisphosphate (R00764, EC 2.7.1.90). Catalysed by ATP-dependent phosphofructokinase / diphosphate-dependent phosphofructokinase: FTUN_3941.
* Pyruvate <=> Phosphoenolpyruvate. ATP + Pyruvate + Orthophosphate <=> AMP + Phosphoenolpyruvate + Diphosphate (R00206, EC 2.7.9.1). Catalysed by pyruvate, orthophosphate dikinase: FTUN_5918.
* Acetate => Acetyl-CoA. ATP + Acetate + CoA <=> AMP + Diphosphate + Acetyl-CoA (R00235, EC 6.2.1.1). Catalysed by acetyl-CoA synthetase: FTUN_7016.
* Acetaldehyde <=> Acetate. Acetaldehyde + NAD+ + H2O <=> Acetate + NADH + H+ (R00710, EC 1.2.1.3). Catalysed by aldehyde dehydrogenase (NAD+): FTUN_5684, FTUN_2019.
* Acetaldehyde <=> Acetate. Acetaldehyde + NADP+ + H2O <=> Acetate + NADPH + H+ (R00711, EC 1.2.1.-). Catalysed by aldehyde dehydrogenase: FTUN_2529.
* Ethanol <=> Acetaldehyde. Ethanol + NADP+ <=> Acetaldehyde + NADPH + H+ (R00746, EC 1.1.1.2). Catalysed by alcohol/geraniol dehydrogenase (NADP+): FTUN_2805; alcohol dehydrogenase (NADP+): FTUN_2730, FTUN_5932, FTUN_6735, FTUN_6863, FTUN_2181.
* Ethanol <=> Acetaldehyde. Ethanol + NAD+ <=> Acetaldehyde + NADH + H+ (R00754, EC 1.1.1.1). Catalysed by alcohol dehydrogenase, propanol-preferring: FTUN_2530, FTUN_2178.
* D-Glucose 1-phosphate => alpha-D-Glucose. D-Glucose 1-phosphate + H2O <=> alpha-D-Glucose + Orthophosphate (R00947, EC 3.1.3.10). Catalysed by glucose-1-phosphatase: FTUN_7419, FTUN_2169.
* D-Glucose 1-phosphate <=> alpha-D-Glucose 6-phosphate (R00959, EC 5.4.2.2). Catalysed by phosphoglucomutase: FTUN_6702, FTUN_0413, FTUN_2166.
* Ethanol <=> Acetaldehyde. Ethanol + 2 Ferricytochrome c <=> 2 Ferrocytochrome c + Acetaldehyde + 2 H+ (R05198, EC 1.1.2.8). Catalysed by alcohol dehydrogenase (cytochrome c): FTUN_4805.

Name of this pathway: Glycolysis / Gluconeogenesis - Frigoriglobus tundricola
KEGG pathway ftj00010
Class: Metabolism > Carbohydrate metabolism

[Modules complete in this genome]
* Glycolysis, core module involving three-carbon compounds (M00002)
* Glycolysis (Embden-Meyerhof pathway), glucose => pyruvate (M00001)
* Pyruvate oxidation, pyruvate => acetyl-CoA (M00307)
